XMP biosynthesis via salvage pathway in Vescimonas coprocola

Class: Purine metabolism. Proteins placed by automatic annotation (unreviewed entries).

Sub-pathway: XMP from xanthine
Step 1 of 1: xanthine phosphoribosyltransferase (EC 2.4.2.22). Genes: xpt (MM50RIKEN_14240, A0A810Q837)
  XMP + diphosphate = xanthine + 5-phospho-alpha-D-ribose 1-diphosphate [RHEA:10800]
